A KEGG organism pathway
Organism: Corynebacterium axilliensis (Prokaryotes > Bacteria > Actinomycetota > Corynebacterium)
Derived from the reference map by orthology, which does not show that the pathway is active here.
Only part of this genome's gene assignments is listed here.

Reactions:
- Enzyme N6-(dihydrolipoyl)lysine => Enzyme N6-(lipoyl)lysine. Enzyme N6-(dihydrolipoyl)lysine + NAD+ <=> Enzyme N6-(lipoyl)lysine + NADH + H+ (R07618, EC 1.8.1.4). Catalysed by dihydrolipoyl dehydrogenase: lpdA (ACKFR8_10275).

The pathway described above: Propanoate metabolism - Corynebacterium axilliensis
KEGG pathway caxi00640
Class: Metabolism > Carbohydrate metabolism
